EMBL GEMs Marinobacter nitratireducens AK21: Folate biosynthesis
Organism: Marinobacter nitratireducens AK21
3 reactions and 3 genes.
The model file names no subsystems; reactions are grouped by the subsystem or pathway that their identifiers have in BiGG, VMH, KEGG or MetaCyc, so a group may be only a fragment of its pathway.

1. Dihydroneopterin aldolase
   Dihydroneopterin => Glycolaldehyde + 2 Amino 4 hydroxy 6 hydroxymethyl 7 8 dihydropteridine  (cytosol)
   Genes: WP_036134331.1

2. Dihydropteroate synthase
   4-Aminobenzoate + 2 Amino 4 hydroxy 6 hydroxymethyl 7 8 dihydropteridine => Dihydropteroate + H2O  (cytosol)
   Genes: WP_036132369.1

3. PABB, EC 2.6.1.85
   Chorismate + Ammonium => 4-amino-4-deoxychorismate + H2O  (cytosol)
   Genes: WP_036128835.1